Sp_037930_ygct targets
Spinacia oleracea, PlantRegMap

Method: promoter scan with the factor's binding motif, no further support

Genes with the motif in their promoter (491):
Sp_085400_xghc, Sp_184121z8862, Sp_173231z7764, Sp_155040_xiyt, Sp_013630_ofwf, Sp_075281z2646, Sp_208441z13984, Sp_114421z4339, Sp_074871z2605, Sp_142350_igna, Sp_019330_akhw, Sp_209631z16405, Sp_159381z6535, Sp_188960_xfmc, Sp_208781z15080, Sp_037110_jhxt, Sp_046941z1746, Sp_014210_qdow, Sp_207630_ucxg, Sp_197351z10456, Sp_133380_ryiq, Sp_190240_jmcm, Sp_208611z14604, Sp_139950_smyt, Sp_204761z11838,
Sp_071381z2485, Sp_137460_oryc, Sp_111840_znij, Sp_208781z14912, Sp_167290_fckj, Sp_091680_umyg, Sp_209601z16362, Sp_007621z449, Sp_048041z1765, Sp_053311z1931, Sp_211401z17521, Sp_208071z12800, Sp_208521z14234, Sp_208441z14008, Sp_107211z3900, Sp_209241z15971, Sp_206260_iixc, Sp_208071z12876, Sp_129291z4922, Sp_067340_gdtr, Sp_186341z9047, Sp_034520_zssd, Sp_208191z13119, Sp_208451z14036, Sp_117450_eaxr,
Sp_031480_xrfo, Sp_182081z8502, Sp_058170_hoyz, Sp_209631z16425, Sp_084020_wpsx, Sp_152720_zmkk, Sp_171170_kojx, Sp_093150_mczm, Sp_034830_mouq, Sp_023030_jcto, Sp_213111z18095, Sp_144630_yrui, Sp_040371z1509, Sp_208821z15216, Sp_111611z4210, Sp_132361z5049, Sp_181171z8414, Sp_208041z12596, Sp_157351z6357, Sp_168610_ynpz, Sp_208331z13659, Sp_034660_fkkt, Sp_014540_zkxz, Sp_012441z621, Sp_160141z6582,
Sp_208591z14460, Sp_091480_xrxr, Sp_167610_zhde, Sp_030761z1141, Sp_078290_knkk, Sp_202921z11443, Sp_197351z10457, Sp_117750_hpak, Sp_171481z7586, Sp_053411z1938, Sp_106350_zwey, Sp_209521z16264, Sp_103351z3747, Sp_192471z9853, Sp_135920_ahpq, Sp_145820_yupu, Sp_028120_zury, Sp_097250_jgor, Sp_215911z18562, Sp_213951z18236, Sp_005980_fjaz, Sp_128731z4892, Sp_208591z14459, Sp_207211z12142, Sp_063911z2265,
Sp_124400_dnqu, Sp_160590_yzqk, Sp_050770_aeyu, Sp_208251z13508, Sp_047360_tkhp, Sp_171501z7604, Sp_031120_wfop, Sp_113120_nzaw, Sp_091820_hync, Sp_207030_ucfs, Sp_005230_offy, Sp_183981z8763, Sp_211371z17487, Sp_171310_yiue, Sp_208821z15200, Sp_081730_jfnu, Sp_204431z11759, Sp_129261z4918, Sp_189440_jmpg, Sp_024030_pgdj, Sp_052530_udii, Sp_049470_nacp, Sp_208711z14783, Sp_149740_mimh, Sp_129441z4928,
Sp_026350_tdhu, Sp_208971z15504, Sp_067660_ujpt, Sp_064970_oioz, Sp_208821z15199, Sp_092150_dhsp, Sp_208581z14442, Sp_208611z14619, Sp_174021z7835, Sp_208551z14265, Sp_095910_copi, Sp_112990_ngcf, Sp_090220_ymkj, Sp_204541z11778, Sp_132730_dmxp, Sp_030740_ahme, Sp_208071z12774, Sp_169620_zegc, Sp_045140_sdrk, Sp_107261z3929, Sp_107860_hhut, Sp_041491z1562, Sp_028690_prqn, Sp_212061z17827, Sp_131160_jxqd,
Sp_148940_zkrh, Sp_027270_sgyf, Sp_135740_nout, Sp_011170_qwsr, Sp_146180_qkcs, Sp_113200_cqda, Sp_009660_rutq, Sp_183131z8608, Sp_208351z13733, Sp_189140_oyie, Sp_101611z3681, Sp_208971z15505, Sp_208251z13596, Sp_085531z3023, Sp_114220_wtoa, Sp_199830_fnjk, Sp_119190_ukgr, Sp_119920_fsuj, Sp_206380_ueog, Sp_085390_raxs, Sp_078120_idxc, Sp_080410_hpqw, Sp_208781z14905, Sp_033400_xcfy, Sp_181100_puyu,
Sp_208431z13921, Sp_164301z6944, Sp_081080_unkn, Sp_209101z15782, Sp_154841z6165, Sp_183050_wnoh, Sp_195631z10246, Sp_208231z13453, Sp_091910_sssq, Sp_117140_kwfo, Sp_005351z345, Sp_037970_mumf, Sp_033700_izij, Sp_160141z6579, Sp_015630_maxs, Sp_208851z15257, Sp_010130_wdsq, Sp_072710_hkho, Sp_208591z14556, Sp_086851z3083, Sp_080341z2788, Sp_008481z475, Sp_137160_ohsf, Sp_183520_atha, Sp_209631z16409,
Sp_208560_kgxr, Sp_204780_ikto, Sp_192481z9891, Sp_011680_zaxn, Sp_208071z12744, Sp_126410_poqt, Sp_194960_hfrm, Sp_073771z2578, Sp_064630_dqog, Sp_107490_ugti, Sp_178330_ehmw, Sp_209211z15907, Sp_067910_azeh, Sp_014080_drcz, Sp_084151z2988, Sp_000360_ejow, Sp_172300_mjoa, Sp_014281z687, Sp_107261z3922, Sp_023831z932, Sp_070571z2457, Sp_148411z5811, Sp_129840_zhmt, Sp_142941z5506, Sp_171490_jgdi,
Sp_005520_igur, Sp_155740_muuu, Sp_208491z14189, Sp_094480_jsmt, Sp_068200_gasg, Sp_030910_qpec, Sp_211901z17755, Sp_139070_ezry, Sp_207811z12257, Sp_016940_doda, Sp_089270_ftsr, Sp_076400_hpdn, Sp_171301z7549, Sp_114881z4368, Sp_123710_rnqh, Sp_144620_gomu, Sp_086490_oruj, Sp_173970_fcsk, Sp_074051z2586, Sp_112080_qjan, Sp_201440_tadm, Sp_077750_cokh, Sp_138730_ymnf, Sp_208191z13126, Sp_008970_jxqt,
Sp_096720_tgee, Sp_180911z8396, Sp_202921z11381, Sp_095790_zxut, Sp_156080_uqoa, Sp_099640_ymag, Sp_211030_ioud, Sp_151510_jeyc, Sp_199581z10824, Sp_174021z7834, Sp_209311z16136, Sp_081601z2869, Sp_079290_hwwi, Sp_209231z15957, Sp_142670_iwzg, Sp_061730_oejk, Sp_150701z5929, Sp_182081z8503, Sp_149800_prfg, Sp_195571z10215, Sp_058601z2119, Sp_157361z6363, Sp_177630_mjxa, Sp_129230_kfek, Sp_005351z344,
Sp_092611z3308, Sp_089490_deew, Sp_172390_jpsd, Sp_190341z9587, Sp_172210_unfm, Sp_213051z18091, Sp_130050_zqud, Sp_027590_wead, Sp_173810_tasc, Sp_212881z18071, Sp_209061z15655, Sp_201060_soro, Sp_192481z9892, Sp_174250_gwpk, Sp_206050_mcwz, Sp_132810_khps, Sp_208781z15083, Sp_151801z5982, Sp_003180_jdcx, Sp_177721z8104, Sp_166881z7284, Sp_015130_fjyr, Sp_157351z6354, Sp_207831z12432, Sp_016070_igoa,
Sp_110431z4114, Sp_135390_aamj, Sp_021460_awhx, Sp_208231z13454, Sp_002580_unpt, Sp_155480_iagh, Sp_208251z13561, Sp_053071z1924, Sp_181750_mdym, Sp_208801z15103, Sp_063891z2258, Sp_036331z1402, Sp_174021z7859, Sp_192481z9893, Sp_053300_efkq, Sp_208491z14175, Sp_051750_shdw, Sp_109451z4066, Sp_151640_xhpu, Sp_207821z12351, Sp_095531z3423, Sp_155640_mdro, Sp_180800_zxmg, Sp_125890_dcrf, Sp_136760_fjxs,
Sp_173560_dcep, Sp_044610_aymr, Sp_208801z15117, Sp_169210_oucx, Sp_074150_jxrq, Sp_167270_mtyp, Sp_131071z4992, Sp_212581z18026, Sp_180130_wate, Sp_191420_fhdo, Sp_162270_mtiq, Sp_189421z9413, Sp_211590_omyn, Sp_140390_pdpf, Sp_085760_qcir, Sp_198430_siui, Sp_141270_csno, Sp_197161z10434, Sp_209631z16424, Sp_170450_pfxh, Sp_050001z1819, Sp_214291z18335, Sp_208551z14288, Sp_201421z11095, Sp_188791z9321,
Sp_166050_mowf, Sp_199601z10914, Sp_213450_dtnt, Sp_136300_skea, Sp_005341z282, Sp_152060_jwpy, Sp_195680_enhj, Sp_195360_idtw, Sp_211301z17445, Sp_199200_sinx, Sp_180320_prhk, Sp_209021z15574, Sp_038990_zhnk, Sp_026560_eipu, Sp_042780_xsrc, Sp_094501z3383, Sp_136831z5229, Sp_074940_ymcx, Sp_051541z1878, Sp_081601z2871, Sp_024800_otga, Sp_046370_fjuw, Sp_042520_xnnt, Sp_046120_jfsa, Sp_096480_qsqf,
Sp_208851z15256, Sp_202921z11444, Sp_131050_xnjn, Sp_111300_ugoi, Sp_209361z16194, Sp_209121z15790, Sp_079530_koqp, Sp_014840_wzpp, Sp_208391z13861, Sp_188320_atww, Sp_186020_wpio, Sp_207601z12191, Sp_060071z2162, Sp_210211z16854, Sp_181600_gxde, Sp_002130_yiwq, Sp_120401z4580, Sp_169680_hqne, Sp_004620_qtmd, Sp_155750_sxai, Sp_017270_xens, Sp_081070_gzft, Sp_124111z4702, Sp_032371z1175, Sp_029491z1099,
Sp_174021z7836, Sp_164040_nndp, Sp_101791z3688, Sp_208431z13922, Sp_209331z16147, Sp_084190_cwid, Sp_209191z15854, Sp_064400_qskj, Sp_007911z457, Sp_208821z15240, Sp_011870_pdpw, Sp_037840_siid, Sp_168040_ajwc, Sp_010140_gzse, Sp_157361z6362, Sp_073910_ttmu, Sp_112931z4286, Sp_211990_qsxc, Sp_045360_oedz, Sp_204731z11837, Sp_184001z8772, Sp_208961z15501, Sp_011711z598, Sp_179050_dgut, Sp_000271z13,
Sp_172750_ooff, Sp_208191z13118, Sp_122991z4675, Sp_208951z15426, Sp_118130_mncj, Sp_208231z13328, Sp_045730_yedj, Sp_183380_eyjx, Sp_209331z16146, Sp_213260_umnq, Sp_011200_tqii, Sp_010881z562, Sp_194680_pwgj, Sp_042261z1608, Sp_092060_ukro, Sp_028500_huke, Sp_019260_jiks, Sp_001370_mogj, Sp_068781z2407, Sp_195631z10247, Sp_054201z1966, Sp_096280_ggpn, Sp_199601z10919, Sp_168840_nfik, Sp_102120_faie,
Sp_190411z9650, Sp_102880_suqq, Sp_090271z3175, Sp_184141z8877, Sp_215551z18525, Sp_124470_tihn, Sp_079850_uzpp, Sp_007910_utso, Sp_213420_ekfp, Sp_209921z16698, Sp_208571z14368, Sp_207831z12433, Sp_167271z7312, Sp_191370_qugu, Sp_039161z1477, Sp_056660_kjnp, Sp_186671z9081, Sp_075281z2647, Sp_033870_ruye, Sp_010121z528, Sp_208551z14297, Sp_088631z3131, Sp_085670_iapo, Sp_119780_poxu, Sp_073500_mwyk,
Sp_186360_ofix, Sp_208351z13755, Sp_053521z1944, Sp_209551z16292, Sp_024300_xeyy, Sp_171501z7590, Sp_208710_icdi, Sp_209481z16260, Sp_180870_scuf, Sp_096551z3453, Sp_063460_ixxd, Sp_067220_xiyp, Sp_099710_djpr, Sp_172911z7744, Sp_162080_eqrc, Sp_203100_hwyn
